Lipopolysaccharide biosynthesis in Meiothermus silvanus DSM 9946
Subsystem of AGORA2 Meiothermus silvanus DSM 9946, a genome-scale metabolic model of Meiothermus silvanus DSM 9946, version 2.01. It holds 5 reactions and 6 genes.
Reactions are grouped by the subsystem they have in other AGORA2 strains.

1. Glucosyltransferase IV, reversible (GLCTR4r), EC 2.4.1.-
   phosphate + Sucrose <=> D-Fructose + D-Glucose 1-phosphate  (cytoplasm)
   Genes: MESIL_RS04915 or MESIL_RS03370

2. D-glycero-D-manno-heptose 1,7-bisphosphate phosphatase (GMHEPPA), EC 3.1.3.82, 3.1.3.83
   D-Glycero-D-manno-heptose 1,7-bisphosphate + H2O => D-Glycero-D-manno-heptose 1-phosphate + phosphate  (cytoplasm)
   Genes: MESIL_RS01210

3. dTDP-4-dehydrorhamnose reductase, reversible (TDPDRRr), EC 1.1.1.133
   dTDP-4-dehydro-6-deoxy-L-mannose(2-) + H+ + NADPH <=> dTDP-L-rhamnose + NADP+  (cytoplasm)
   Genes: MESIL_RS13840

4. UDP-3-O-acetylglucosamine deacetylase (UHGADA), EC 3.5.1.108
   H2O + UDP-3-O-(3-hydroxytetradecanoyl)-N-acetylglucosamine => Acetate + UDP-3-O-(3-hydroxytetradecanoyl)-D-glucosamine  (cytoplasm)
   Genes: MESIL_RS04390

5. UDP-3-O-(3-hydroxymyristoyl)glucosamine acyltransferase (U23GAAT), EC 2.3.1.191
   (R)-3-Hydroxytetradecanoyl-[acyl-carrier protein] + UDP-3-O-(3-hydroxytetradecanoyl)-D-glucosamine => acyl carrier protein + H+ + UDP-2,3-bis(3-hydroxytetradecanoyl)glucosamine  (cytoplasm)
   Genes: MESIL_RS04385